One subsystem of EMBL GEMs Anaeromyxobacter dehalogenans 2CP 1, a genome-scale metabolic model of Anaeromyxobacter dehalogenans 2CP 1: 10 reactions and 15 genes.
The model file names no subsystems; reactions are grouped by the subsystem or pathway that their identifiers have in BiGG, VMH, KEGG or MetaCyc, so a group may be only a fragment of its pathway.

reaction | equation | compartment | EC | gene rule | PMID
Oxoglutarate dehydrogenase (dihydrolipoamide S-succinyltransferase) | CoA + S Succinyldihydrolipoamide -> Succinyl-CoA + Dihydrolipoamide | cytosol | 2.3.1.61 | WP_012632202.1 | -
Succinyl-CoA synthetase (ADP-forming) | ATP + CoA + Succinate <-> ADP + Phosphate + Succinyl-CoA | cytosol | 6.2.1.5 | WP_012526259.1 and WP_012633492.1 | -
Fumarase | Fumarate + H2O <-> L-Malate | cytosol | 4.2.1.2 | WP_012633146.1 | -
Malate dehydrogenase | L-Malate + NAD+ <-> H+ + NADH + Oxaloacetate | cytosol | 1.1.1.37 | WP_012526260.1 or WP_012632151.1 or WP_012632991.1 | -
Citrate synthase | Acetyl-CoA + H2O + Oxaloacetate -> Citrate + CoA + H+ | cytosol | 2.3.3.3 | WP_012527703.1 | -
Aconitase | Citrate <-> Isocitrate | cytosol | 4.2.1.3 | WP_015934882.1 | -
Aconitase (half-reaction B, Isocitrate hydro-lyase) | Cis-Aconitate + H2O <-> Isocitrate | cytosol | 4.2.1.3 | WP_012632657.1 or WP_015934882.1 | -
Isocitrate dehydrogenase (NADP) | Isocitrate + NADP+ <-> 2-Oxoglutarate + CO2 + NADPH | cytosol | 1.1.1.42 | WP_012526261.1 or WP_012632990.1 | -
2-Oxogluterate dehydrogenase | 2-Oxoglutarate + CoA + NAD+ -> CO2 + NADH + Succinyl-CoA | cytosol | 2.3.1.61 | (WP_012632201.1 and WP_012632202.1 and WP_012633009.1) or (WP_012632201.1 and WP_012632202.1 and WP_012633302.1) | -
Aconitase (half-reaction A, Citrate hydro-lyase) | Citrate <-> Cis-Aconitate + H2O | cytosol | 4.2.1.3 | WP_012632657.1 or WP_015934882.1 | -

Genes: WP_015934882.1, WP_012632657.1, WP_012632202.1, WP_012632201.1, WP_012633009.1, WP_012633302.1, WP_012527703.1, WP_012633146.1, WP_012526261.1, WP_012632990.1, WP_012526260.1, WP_012632151.1, WP_012632991.1, WP_012526259.1, WP_012633492.1

Subsystem: Citric Acid Cycle